A KEGG organism pathway
Organism: Microbacterium plantarum (Prokaryotes > Bacteria > Actinomycetota > Microbacterium)
Projected from a reference pathway through KEGG orthologs, so not all of it need apply to this organism.

Reactions
- L-Aspartate => 4-Phospho-L-aspartate. ATP + L-Aspartate <=> ADP + 4-Phospho-L-aspartate (R00480, EC 2.7.2.4). Catalysed by aspartate kinase: VC184_10795.
- Pyruvate + L-Aspartate 4-semialdehyde => (2S,4S)-4-Hydroxy-2,3,4,5-tetrahydrodipicolinate. L-Aspartate 4-semialdehyde + Pyruvate <=> (2S,4S)-4-Hydroxy-2,3,4,5-tetrahydrodipicolinate + H2O (R10147, EC 4.3.3.7). Catalysed by 4-hydroxy-tetrahydrodipicolinate synthase: dapA (VC184_04760).
- (2S,4S)-4-Hydroxy-2,3,4,5-tetrahydrodipicolinate => 2,3,4,5-Tetrahydrodipicolinate. 2,3,4,5-Tetrahydrodipicolinate + NAD+ + H2O <=> (2S,4S)-4-Hydroxy-2,3,4,5-tetrahydrodipicolinate + NADH + H+ (R04198, EC 1.17.1.8). Catalysed by 4-hydroxy-tetrahydrodipicolinate reductase: dapB (VC184_04720).
- (2S,4S)-4-Hydroxy-2,3,4,5-tetrahydrodipicolinate => 2,3,4,5-Tetrahydrodipicolinate. 2,3,4,5-Tetrahydrodipicolinate + NADP+ + H2O <=> (2S,4S)-4-Hydroxy-2,3,4,5-tetrahydrodipicolinate + NADPH + H+ (R04199, EC 1.17.1.8). Catalysed by 4-hydroxy-tetrahydrodipicolinate reductase: dapB.

Other genes on the map
- VC184_10775: aspartate-semialdehyde dehydrogenase [K00133; EC 1.2.1.11]

Compounds on the reference map, across all species
S-Adenosyl-L-methionine; Pyruvate; L-Aspartate; Sulfate; L-Arginine; L-Serine; L-Tyrosine; L-Threonine; Adenylyl sulfate; L-Aspartate 4-semialdehyde; Isonocardicin A; 3-(4-Hydroxyphenyl)pyruvate; Nocardicin E; Nocardicin A; 4-Phospho-L-aspartate; (S)-4-Hydroxymandelate; 4-Hydroxyphenylglyoxylate; 2,3,4,5-Tetrahydrodipicolinate; N-Acetyl-L-2-amino-6-oxopimelate; L-4-Hydroxyphenylglycine; SQ 26180; Nocardicin C; Isonocardicin C; Nocardicin G; (2S,4S)-4-Hydroxy-2,3,4,5-tetrahydrodipicolinate; C20911; C20912; C20913; C20914; C20915; C20916; Tabtoxin; Tabtoxinine-beta-lactam; Isotabtoxin; Tabtoxinine-delta-lactam; N1-Acetyl-tabtoxinine-beta-lactam; Sulfazecin; MM 42842; 3alpha-Hydroxy-3-aminoacylmonobactamic acid

Name of this pathway: Monobactam biosynthesis - Microbacterium plantarum
KEGG pathway mpln00261
Class: Metabolism > Biosynthesis of other secondary metabolites

Monobactams are beta-lactam antibiotics containing a monocyclic beta-lactam nucleus, which is structurally different from penicillin and cephalosporin core structures with another fused ring. This diagram shows biosynthesis of nocardicin A, a naturally occurring monobactam, via the pentapeptide formed by condensation of L-4-hydroxyphenylglycine (L-pHPG), L-arginine and L-serine. Other naturally occurring monobactams are also shown but the biosynthetic pathway is not yet fully characterized. Sulfazecin and other 3-aminomonobactamic acid derivatives are derived from serine or threonine, and tabtoxinine-beta-lactam is a phytotoxin. Aztreonam, a synthetic monobactam originally isolated as SQ 26,180 from Chromobacterium violaceum, is the first clinically used monobactam.

Related pathways
- Alanine, aspartate and glutamate metabolism; Glycine, serine and threonine metabolism; Lysine biosynthesis; Phenylalanine, tyrosine and tryptophan biosynthesis
